One subsystem of Gut microbiome atlas model msp_0508, a genome-scale metabolic model of unclassified Bacteroidales (metagenomic species pangenome msp_0508): 14 reactions.
The model file names no subsystems; reactions are grouped by the subsystem or pathway that their identifiers have in BiGG, VMH, KEGG or MetaCyc, so a group may be only a fragment of its pathway.

reaction | equation | compartment | EC | gene rule | PMID
5,6,7,8-Tetrahydrofolate:NAD+ oxidoreductase | NADH + H+ + Dihydrofolate => NAD + Tetrahydrofolate | cytosol | 1.5.1.3 | - | -
Formate:tetrahydrofolate ligase (ADP-forming) | ATP + Formate + Tetrahydrofolate => ADP + Phosphate + 10-Formyltetrahydrofolate | cytosol | 3.5.4.9, 6.3.4.3 | - | -
5,10-Methenyltetrahydrofolate 5-hydrolase(decyclizing) | H2O + 5-10-Methenyltetrahydrofolate <=> H+ + 10-Formyltetrahydrofolate | cytosol | 3.5.4.9, 6.3.4.3 | - | -
10-Formyltetrahydrofolate:L-methionyl-tRNA N-formyltransferase | 10-Formyltetrahydrofolate + L-Methionyl-tRNA => H+ + Tetrahydrofolate + N-Formylmethionyl-tRNA | cytosol | 2.1.2.9 | - | -
dihydrofolate reductase | 2 NADP + Tetrahydrofolate => 2 NADPH + 2 H+ + Folate | cytosol | 1.5.1.3 | - | -
5,6,7,8-Tetrahydrofolate:NAD+ oxidoreductase | 2 NAD + Tetrahydrofolate <=> 2 NADH + 2 H+ + Folate | cytosol | 1.5.1.3 | - | -
5,6,7,8-Tetrahydrofolate:NADP+ oxidoreductase | NADPH + H+ + Dihydrofolate => NADP + Tetrahydrofolate | cytosol | 1.5.1.3 | - | -
5,10-methylenetetrahydrofolate:NADP+ oxidoreductase | NADP + 5-10-Methylenetetrahydrofolate <=> NADPH + 5-10-Methenyltetrahydrofolate | cytosol | 1.5.1.5 | - | -
S-Aminomethyldihydrolipoylprotein:(6S)-tetrahydrofolate | H2O + 5-10-Methenyltetrahydrofolate <=> H+ + 5-Formyltetrahydrofolate | cytosol | 2.1.2.10 | - | -
5-Formyltetrahydrofolate cyclo-ligase (ADP-forming) | ATP + 5-Formyltetrahydrofolate => ADP + Phosphate + 5-10-Methenyltetrahydrofolate | cytosol | 6.3.3.2 | - | -
rxn03005 | H2O + 5-10-Methenyltetrahydrofolate + GAR => 2 H+ + Tetrahydrofolate + N-Formyl-GAR | cytosol | 2.1.2.2 | - | -
Dihydrofolate:NAD+ oxidoreductase | NAD + Dihydrofolate => NADH + H+ + Folate | cytosol | 1.5.1.3 | - | -
Dihydrofolate:NADP+ oxidoreductase | NADP + Dihydrofolate => NADPH + H+ + Folate | cytosol | 1.5.1.3 | - | -
5-methyltetrahydrofolate:NAD+ oxidoreductase | NADH + H+ + 5-10-Methylenetetrahydrofolate => NAD + 5-Methyltetrahydrofolate | cytosol | 1.5.1.20 | - | -

Subsystem: One carbon pool by folate